Pathway: Alanine, aspartate and glutamate metabolism - Hankyongella ginsenosidimutans
KEGG pathway hgn00250
Organism: Hankyongella ginsenosidimutans (Prokaryotes > Bacteria > Alphaproteobacteria > Hankyongella)
Derived from the reference map by orthology, which does not show that the pathway is active here.
Only part of this genome's gene assignments is listed here.
Class: Metabolism > Amino acid metabolism

Reactions:
* L-Glutamate => L-Glutamine. ATP + L-Glutamate + Ammonia <=> ADP + Orthophosphate + L-Glutamine (R00253, EC 6.3.1.2). Catalysed by glutamine synthetase: glnA (E6W36_10415).
* L-Glutamine => Ammonia + L-Glutamate. L-Glutamine + H2O <=> L-Glutamate + Ammonia (R00256, EC 3.5.1.2). Catalysed by phosphoribosylformylglycinamidine synthase subunit PurQ / glutaminase: purQ (E6W36_04080).
* 2-Oxoglutaramate => 2-Oxoglutarate. 2-Oxoglutaramate + H2O <=> 2-Oxoglutarate + Ammonia (R00269, EC 3.5.1.3). Catalysed by omega-amidase: lnt (E6W36_08880).
* (S)-1-Pyrroline-5-carboxylate <=> L-Glutamate. (S)-1-Pyrroline-5-carboxylate + NAD+ + 2 H2O <=> L-Glutamate + NADH + H+ (R00707, EC 1.2.1.88). Catalysed by RHH-type transcriptional regulator, proline utilization regulon repressor / proline dehydrogenase / delta 1-pyrroline-5-carboxylate dehydrogenase: putA (E6W36_15775).
* (S)-1-Pyrroline-5-carboxylate <=> L-Glutamate. (S)-1-Pyrroline-5-carboxylate + NADP+ + 2 H2O <=> L-Glutamate + NADPH + H+ (R00708, EC 1.2.1.88). Catalysed by RHH-type transcriptional regulator, proline utilization regulon repressor / proline dehydrogenase / delta 1-pyrroline-5-carboxylate dehydrogenase: putA.
* 2-Oxosuccinamate => Oxaloacetate. 2-Oxosuccinamate + H2O <=> Oxaloacetate + Ammonia (R00348, EC 3.5.1.3). Catalysed by omega-amidase: lnt.
* L-Asparagine => L-Aspartate. L-Asparagine + H2O <=> L-Aspartate + Ammonia (R00485, EC 3.5.1.1). Catalysed by L-asparaginase / beta-aspartyl-peptidase: E6W36_06040.
* N-(L-Arginino)succinate => Fumarate. N-(L-Arginino)succinate <=> Fumarate + L-Arginine (R01086, EC 4.3.2.1). Catalysed by argininosuccinate lyase: argH (E6W36_00260), argH (E6W36_15930).
